One subsystem of AGORA2 Selenomonas noxia F0398, a genome-scale metabolic model of Selenomonas noxia F0398, version 2.01: 4 reactions and 4 genes.

1. Adenine Phosphoribosyltransferase, EC 2.4.2.7, 2.4.2.8
   Adenine + 5-Phospho-alpha-D-ribose 1-diphosphate -> AMP + Diphosphate  (cytosol)
   Genes: HMPREF9432_RS00330
   Rhea 16612; KEGG R00190; MetaNetX MNXR95482

2. Guanine Phosphoribosyltransferase, EC 2.4.2.22, 2.4.2.7, 2.4.2.8
   Guanine + 5-Phospho-alpha-D-ribose 1-diphosphate -> GMP + Diphosphate  (cytosol)
   Genes: HMPREF9432_RS09160
   Rhea 25427; KEGG R01229; MetaNetX MNXR100409

3. Hypoxanthine Phosphoribosyltransferase (Hypoxanthine), EC 2.4.2.8
   Hypoxanthine + 5-Phospho-alpha-D-ribose 1-diphosphate -> IMP + Diphosphate  (cytosol)
   Genes: HMPREF9432_RS09160
   Rhea 17976; KEGG R01132; MetaNetX MNXR100752

4. uracil phosphoribosyltransferase, EC 2.4.2.9
   5-Phospho-alpha-D-ribose 1-diphosphate + uracil -> Diphosphate + UMP  (cytosol)
   Genes: HMPREF9432_RS00175 and (HMPREF9432_RS00175 or HMPREF9432_RS00120)
   KEGG R00966; MetaNetX MNXR105142

Subsystem: Nucleotide salvage pathway